Glycerophospholipid metabolism in Streptococcus pseudopneumoniae IS7493
Subsystem of AGORA2 Streptococcus pseudopneumoniae IS7493, a genome-scale metabolic model of Streptococcus pseudopneumoniae IS7493, version 2.01. It holds 125 reactions and 17 genes.

reaction | equation | compartment | EC | gene rule | PMID
AIHPDCOATA: 14-methyl-hexa-decanoyl-ACP[acyl-carrier-protein] transferase | 14-methyl-hexa-decanoyl-ACP + Coenzyme A <-> acyl carrier protein + fa12coa,Anteiso-C17:0 CoA Anteisoheptadecanoyl-CoA | cytosol | 2.3.1.180 | g.23632.CDS.988 | -
2MBCOATA: 2-methylbutanoyl-CoA[acyl-carrier-protein] transferase | 2-methylbutanoyl-CoA(4-) + acyl carrier protein <-> 2-methylbutanoyl-ACP,2-methylbutyryl-ACP + Coenzyme A | cytosol | 2.3.1.180 | g.23632.CDS.988 | -
AIPDCOATA: 12-methyl-tetra-decanoyl-ACP[acyl-carrier-protein] transferase | 12-methyl-tetra-decanoyl-ACP + Coenzyme A <-> acyl carrier protein + fa4coa,Anteiso-C15:0 CoA Anteisopentadecanoyl-CoA | cytosol | 2.3.1.180 | g.23632.CDS.988 | -
IBCOATA: 2-methylpropionyl-CoA[acyl-carrier-protein] transferase | acyl carrier protein + isobutyryl-CoA(4-) <-> 2-methylpropionyl-ACP,isobutyryl-ACP + Coenzyme A | cytosol | 2.3.1.180 | g.23632.CDS.988 | -
IHDCOATA: 14-methyl-pentadecanoyl-ACP[acyl-carrier-protein] transferase | 14-methyl-pentadecanoyl-ACP + Coenzyme A <-> acyl carrier protein + fa6coa,Iso-C16:0 CoA Isohexadecanoyl-CoA | cytosol | 2.3.1.180 | g.23632.CDS.988 | -
IHPDCOATA: 15-methyl-hexa-decanoyl-ACP[acyl-carrier-protein] transferase | 15-methyl-hexa-decanoyl-ACP + Coenzyme A <-> acyl carrier protein + fa11coa, Iso-C17:0 CoA Isoheptadecanoyl-CoA | cytosol | 2.3.1.180 | g.23632.CDS.988 | -
IPDCOATA: 13-methyl-tetra-decanoyl-ACP[acyl-carrier-protein] transferase | 13-methyl-tetra-decanoyl-ACP + Coenzyme A <-> acyl carrier protein + fa3coa,Iso-C15:0 CoA Isopentadecanoyl-CoA | cytosol | 2.3.1.180 | g.23632.CDS.988 | -
ITDCOATA: 12-methyl-tridecanoyl-ACP[acyl-carrier-protein] transferase | 12-methyl-tridecanoyl-ACP + Coenzyme A <-> acyl carrier protein + fa1coa,Iso-C14:0 CoA Isotetradecanoyl-CoA | cytosol | 2.3.1.180 | g.23632.CDS.988 | -
IVCOATA: 3-methylbutanoyl-CoA[acyl-carrier-protein] transferase | acyl carrier protein + Isovaleryl-CoA <-> 3-methylbutanoyl-ACP,isovaleryl-ACP + Coenzyme A | cytosol | 2.3.1.180 | g.23632.CDS.988 | -
PMTCOATA: hexadecanoyl-ACP[acyl-carrier-protein] transferase | Coenzyme A + Palmitoyl-ACP (n-C16:0ACP) <-> acyl carrier protein + Palmitoyl-CoA (n-C16:0CoA) | cytosol | 2.3.1.180 | g.23632.CDS.988 | -
STCOATA: stearyl-ACP[acyl-carrier-protein] transferase | Coenzyme A + Octadecanoyl-ACP (n-C18:0ACP) <-> acyl carrier protein + Stearoyl-CoA (n-C18:0CoA) | cytosol | 2.3.1.180 | g.23632.CDS.988 | -
TDCOATA: tetradecanoyl-ACP[acyl-carrier-protein] transferase | Coenzyme A + Myristoyl-ACP (n-C14:0ACP) <-> acyl carrier protein + Tetradecanoyl-CoA (n-C14:0CoA) | cytosol | 2.3.1.180 | g.23632.CDS.988 | -
ACOAAGPAT140: myristoyl-1-acylglycerol-3-phosphate O-acyltransferase | 1-tetradecanoyl-sn-glycerol 3-phosphate + Tetradecanoyl-CoA (n-C14:0CoA) -> Coenzyme A + 1,2-ditetradecanoyl-sn-glycerol 3-phosphate | cytosol | 2.3.1.51 | g.23632.CDS.1484 | -
DASYN140: CDP-diacylglycerol synthetase (n-C14:0) | CTP + proton + 1,2-ditetradecanoyl-sn-glycerol 3-phosphate -> CDP-1,2-ditetradecanoylglycerol + Diphosphate | cytosol | 2.7.7.41 | g.23632.CDS.964 | -
PGSA140: Phosphatidylglycerol synthase (n-C14:0) | CDP-1,2-ditetradecanoylglycerol + Glycerol 3-phosphate -> CMP + proton + Phosphatidylglycerophosphate (ditetradecanoyl, n-C14:0) | cytosol | 2.7.8.5 | g.23632.CDS.2195 | -
PGPP140: phosphatidylglycerol phosphate phosphatase (n-C14:0) | Water + Phosphatidylglycerophosphate (ditetradecanoyl, n-C14:0) -> Phosphatidylglycerol (ditetradecanoyl, n-C14:0) + hydrogenphosphate | cytosol | 3.1.3.27 | g.23632.CDS.1688 | -
CLPNS140: myristoyl-cardiolipin synthase | 2 Phosphatidylglycerol (ditetradecanoyl, n-C14:0) <-> cardiolipin (tetratetradecanoyl, n-C14:0) + Glycerol | cytosol | 2.7.8.- | g.23632.CDS.956 | -
CLPNS160: palmitoyl-cardiolipin synthase | 2 Phosphatidylglycerol (dihexadecanoyl, n-C16:0) <-> cardiolipin (tetrahexadecanoyl, n-C16:0) + Glycerol | cytosol | 2.7.8.- | g.23632.CDS.956 | -
CLPNS180: stearoyl-cardiolipin synthase | 2 Phosphatidylglycerol (dioctadecanoyl, n-C18:0) <-> cardiolipin (tetraoctadecanoyl, n-C18:0) + Glycerol | cytosol | 2.7.8.- | g.23632.CDS.956 | -
CLPNSAI15: anteisopentadecanoyl-cardiolipin synthase | 2 Phosphatidylglycerol (12-methyl-tetradecanoyl, anteiso-C15) <-> cardiolipin (12-methyl-tetradecanoyl, anteiso-C15) + Glycerol | cytosol | 2.7.8.- | g.23632.CDS.956 | -
CLPNSAI17: anteisoheptadecanoyl-cardiolipin synthase | 2 Phosphatidylglycerol (14-methyl-hexadecanoyl, anteiso-C17) <-> cardiolipin (14-methyl-hexadecanoyl, anteiso-C17) + Glycerol | cytosol | 2.7.8.- | g.23632.CDS.956 | -
CLPNSI14: isotetradecanoyl-cardiolipin synthase | 2 Phosphatidylglycerol (12-methyltridecanoyl, iso-C14) <-> cardiolipin (12-methyl-tridecanoyl, iso-C14) + Glycerol | cytosol | 2.7.8.- | g.23632.CDS.956 | -
CLPNSI15: isopentadecanoyl-cardiolipin synthase | 2 Phosphatidylglycerol (13-methyltetradecanoyl, iso-C15) <-> cardiolipin (13-methyl-tetradecanoyl, iso-C15) + Glycerol | cytosol | 2.7.8.- | g.23632.CDS.956 | -
CLPNSI16: isohexadecanoyl-cardiolipin synthase | 2 Phosphatidylglycerol (14-methylpentadecanoyl, iso-C16) <-> cardiolipin (14-methyl-pentadecanoyl, iso-C16) + Glycerol | cytosol | 2.7.8.- | g.23632.CDS.956 | -
CLPNSI17: isoheptadecanoyl-cardiolipin synthase | 2 Phosphatidylglycerol (15-methyl-hexadecanoyl, iso-C17) <-> cardiolipin (15-methyl-hexadecanoyl, iso-C17) + Glycerol | cytosol | 2.7.8.- | g.23632.CDS.956 | -
GLYK: Glycerol Kinase | ATP + Glycerol -> ADP + Glycerol 3-phosphate + proton | cytosol | 2.7.1.30 | g.23632.CDS.2211 | -
G3PAT120: glycerol-3-phosphate acyltransferase (C12:0) | Dodecanoyl-ACP (n-C12:0ACP) + Glycerol 3-phosphate -> 1-acyl-sn-glycerol 3-phosphate(2-) + acyl carrier protein | cytosol | 2.3.1.15 | g.23632.CDS.948 and g.23632.CDS.987 | -
AGPAT120: 1-tetradecanoyl-sn-glycerol 3-phosphate O-acyltransferase (n-C12:0) | 1-acyl-sn-glycerol 3-phosphate(2-) + Dodecanoyl-ACP (n-C12:0ACP) -> acyl carrier protein + 1,2-didodecanoyl-sn-glycerol 3-phosphate | cytosol | 2.3.1.51 | g.23632.CDS.1484 | -
DASYN120: CDP-diacylglycerol synthetase (n-C12:0) | CTP + proton + 1,2-didodecanoyl-sn-glycerol 3-phosphate -> CDP-1,2-didodecanoylglycerol + Diphosphate | cytosol | 2.7.7.41 | g.23632.CDS.964 | -
PGSA120: Phosphatidylglycerol synthase (n-C12:0) | CDP-1,2-didodecanoylglycerol + Glycerol 3-phosphate -> CMP + proton + Phosphatidylglycerophosphate (didodecanoyl, n-C12:0) | cytosol | 2.7.8.5 | g.23632.CDS.2195 | -
PGPP120: phosphatidylglycerol phosphate phosphatase (n-C14:0) | Water + Phosphatidylglycerophosphate (didodecanoyl, n-C12:0) -> Phosphatidylglycerol (didodecanoyl, n-C12:0) + hydrogenphosphate | cytosol | 3.1.3.27 | g.23632.CDS.1688 | -
G3PAT140: glycerol-3-phosphate acyltransferase (C14:0) | Glycerol 3-phosphate + Myristoyl-ACP (n-C14:0ACP) -> 1-tetradecanoyl-sn-glycerol 3-phosphate + acyl carrier protein | cytosol | 2.3.1.15 | g.23632.CDS.987 and g.23632.CDS.948 | -
AGPAT140: 1-tetradecanoyl-sn-glycerol 3-phosphate O-acyltransferase (n-C14:0) | 1-tetradecanoyl-sn-glycerol 3-phosphate + Myristoyl-ACP (n-C14:0ACP) -> acyl carrier protein + 1,2-ditetradecanoyl-sn-glycerol 3-phosphate | cytosol | 2.3.1.51 | g.23632.CDS.1484 | -
G3PAT141: glycerol-3-phosphate acyltransferase (C14:1) | Glycerol 3-phosphate + cis-tetradec-7-enoyl-[acyl-carrier protein] (n-C14:1) -> 1-tetradec-7-enoyl-sn-glycerol 3-phosphate + acyl carrier protein | cytosol | 2.3.1.15 | g.23632.CDS.948 and g.23632.CDS.987 | -
AGPAT141: 1-tetradec-7-enoyl-sn-glycerol 3-phosphate O-acyltransferase (n-C14:1) | 1-tetradec-7-enoyl-sn-glycerol 3-phosphate + cis-tetradec-7-enoyl-[acyl-carrier protein] (n-C14:1) -> acyl carrier protein + 1,2-ditetradec-7-enoyl-sn-glycerol 3-phosphate | cytosol | 2.3.1.51 | g.23632.CDS.1484 | -
DASYN141: CDP-diacylglycerol synthetase (n-C14:1) | CTP + proton + 1,2-ditetradec-7-enoyl-sn-glycerol 3-phosphate -> CDP-1,2-ditetradec-7-enoylglycerol + Diphosphate | cytosol | 2.7.7.41 | g.23632.CDS.964 | -
PGSA141: Phosphatidylglycerol synthase (n-C14:1) | CDP-1,2-ditetradec-7-enoylglycerol + Glycerol 3-phosphate -> CMP + proton + Phosphatidylglycerophosphate (ditetradec-7-enoyl, n-C14:1) | cytosol | 2.7.8.5 | g.23632.CDS.2195 | -
PGPP141: phosphatidylglycerol phosphate phosphatase (n-C14:1) | Water + Phosphatidylglycerophosphate (ditetradec-7-enoyl, n-C14:1) -> Phosphatidylglycerol (ditetradec-7-enoyl, n-C14:1) + hydrogenphosphate | cytosol | 3.1.3.27 | g.23632.CDS.1688 | -
G3PAT160: glycerol-3-phosphate acyltransferase (C16:0) | Glycerol 3-phosphate + Palmitoyl-ACP (n-C16:0ACP) -> 1-hexadecanoyl-sn-glycerol 3-phosphate + acyl carrier protein | cytosol | 2.3.1.15 | g.23632.CDS.987 and g.23632.CDS.948 | -
ACOAAGPAT160: palmitoyl-1-acylglycerol-3-phosphate O-acyltransferase | 1-hexadecanoyl-sn-glycerol 3-phosphate + Palmitoyl-CoA (n-C16:0CoA) -> Coenzyme A + 1,2-dihexadecanoyl-sn-glycerol 3-phosphate | cytosol | 2.3.1.51 | g.23632.CDS.1484 | -
DASYN160: CDP-diacylglycerol synthetase (n-C16:0) | CTP + proton + 1,2-dihexadecanoyl-sn-glycerol 3-phosphate -> CDP-1,2-dihexadecanoylglycerol + Diphosphate | cytosol | 2.7.7.41 | g.23632.CDS.964 | -
PGSA160: Phosphatidylglycerol synthase (n-C16:0) | CDP-1,2-dihexadecanoylglycerol + Glycerol 3-phosphate -> CMP + proton + Phosphatidylglycerophosphate (dihexadecanoyl, n-C16:0) | cytosol | 2.7.8.5 | g.23632.CDS.2195 | -
PGPP160: phosphatidylglycerol phosphate phosphatase (n-C16:0) | Water + Phosphatidylglycerophosphate (dihexadecanoyl, n-C16:0) -> Phosphatidylglycerol (dihexadecanoyl, n-C16:0) + hydrogenphosphate | cytosol | 3.1.3.27 | g.23632.CDS.1688 | -
AGPAT160: 1-hexadecanoyl-sn-glycerol 3-phosphate O-acyltransferase (n-C16:0) | 1-hexadecanoyl-sn-glycerol 3-phosphate + Palmitoyl-ACP (n-C16:0ACP) -> acyl carrier protein + 1,2-dihexadecanoyl-sn-glycerol 3-phosphate | cytosol | 2.3.1.51 | g.23632.CDS.1484 | -
G3PAT161: glycerol-3-phosphate acyltransferase (C16:1) | Glycerol 3-phosphate + cis-hexadec-9-enoyl-[acyl-carrier protein] (n-C16:1) -> 1-hexadec-9-enoyl-sn-glycerol 3-phosphate + acyl carrier protein | cytosol | 2.3.1.15 | g.23632.CDS.987 and g.23632.CDS.948 | -
AGPAT161: 1-hexadec-7-enoyl-sn-glycerol 3-phosphate O-acyltransferase (n-C16:1) | 1-hexadec-9-enoyl-sn-glycerol 3-phosphate + cis-hexadec-9-enoyl-[acyl-carrier protein] (n-C16:1) -> acyl carrier protein + 1,2-dihexadec-9-enoyl-sn-glycerol 3-phosphate | cytosol | 2.3.1.51 | g.23632.CDS.1484 | -
DASYN161: CDP-diacylglycerol synthetase (n-C16:1) | CTP + proton + 1,2-dihexadec-9-enoyl-sn-glycerol 3-phosphate -> CDP-1,2-dihexadec-9-enoylglycerol + Diphosphate | cytosol | 2.7.7.41 | g.23632.CDS.964 | -
PGSA161: Phosphatidylglycerol synthase (n-C16:1) | CDP-1,2-dihexadec-9-enoylglycerol + Glycerol 3-phosphate -> CMP + proton + Phosphatidylglycerophosphate (dihexadec-9-enoyl, n-C16:1) | cytosol | 2.7.8.5 | g.23632.CDS.2195 | -
PGPP161: phosphatidylglycerol phosphate phosphatase (n-C16:1) | Water + Phosphatidylglycerophosphate (dihexadec-9-enoyl, n-C16:1) -> Phosphatidylglycerol (dihexadec-9-enoyl, n-C16:1) + hydrogenphosphate | cytosol | 3.1.3.27 | g.23632.CDS.1688 | -
G3PAT180: glycerol-3-phosphate acyltransferase (C18:0) | Glycerol 3-phosphate + Octadecanoyl-ACP (n-C18:0ACP) -> 1-octadecanoyl-sn-glycerol 3-phosphate + acyl carrier protein | cytosol | 2.3.1.15 | g.23632.CDS.948 and g.23632.CDS.987 | -
ACOAAGPAT180: stearoyl-1-acylglycerol-3-phosphate O-acyltransferase | 1-octadecanoyl-sn-glycerol 3-phosphate + Stearoyl-CoA (n-C18:0CoA) -> Coenzyme A + 1,2-dioctadecanoyl-sn-glycerol 3-phosphate | cytosol | 2.3.1.51 | g.23632.CDS.1484 | -
DASYN180: CDP-diacylglycerol synthetase (n-C18:0) | CTP + proton + 1,2-dioctadecanoyl-sn-glycerol 3-phosphate -> CDP-1,2-dioctadecanoylglycerol + Diphosphate | cytosol | 2.7.7.41 | g.23632.CDS.964 | -
PGSA180: Phosphatidylglycerol synthase (n-C18:0) | CDP-1,2-dioctadecanoylglycerol + Glycerol 3-phosphate -> CMP + proton + Phosphatidylglycerophosphate (dioctadecanoyl, n-C18:0) | cytosol | 2.7.8.5 | g.23632.CDS.2195 | -
PGPP180: phosphatidylglycerol phosphate phosphatase (n-C18:0) | Water + Phosphatidylglycerophosphate (dioctadecanoyl, n-C18:0) -> Phosphatidylglycerol (dioctadecanoyl, n-C18:0) + hydrogenphosphate | cytosol | 3.1.3.27 | g.23632.CDS.1688 | -
PSSA180: Phosphatidylserine syntase (n-C18:0) | CDP-1,2-dioctadecanoylglycerol + L-serine -> CMP + proton + phosphatidylserine (dioctadecanoyl, n-C18:0) | cytosol | 2.7.8.8 | - | -
PSD180: Phosphatidylserine decarboxylase (n-C18:0) | proton + phosphatidylserine (dioctadecanoyl, n-C18:0) -> Carbon dioxide + phosphatidylethanolamine (dioctadecanoyl, n-C18:0) | cytosol | 4.1.1.65 | - | -
PAPA180: Phosphatidate phosphatase (n-C18:0) | Water + 1,2-dioctadecanoyl-sn-glycerol 3-phosphate -> 1,2-Diacyl-sn-glycerol (dioctadecanoyl, n-C18:0) + hydrogenphosphate | cytosol | 3.1.3.4 | - | -
DAGK180: diacylglycerol kinase (n-C18:0) | 1,2-Diacyl-sn-glycerol (dioctadecanoyl, n-C18:0) + ATP -> ADP + proton + 1,2-dioctadecanoyl-sn-glycerol 3-phosphate | cytosol | 2.7.1.107 | g.23632.CDS.1244 | -
AGPAT180: 1-octadecanoyl-sn-glycerol 3-phosphate O-acyltransferase (n-C18:0) | 1-octadecanoyl-sn-glycerol 3-phosphate + Octadecanoyl-ACP (n-C18:0ACP) -> acyl carrier protein + 1,2-dioctadecanoyl-sn-glycerol 3-phosphate | cytosol | 2.3.1.51 | g.23632.CDS.1484 | -
G3PAT181: glycerol-3-phosphate acyltransferase (C18:1) | Glycerol 3-phosphate + cis-octadec-11-enoyl-[acyl-carrier protein] (n-C18:1) -> 1-octadec-11-enoyl-sn-glycerol 3-phosphate + acyl carrier protein | cytosol | 2.3.1.15 | g.23632.CDS.987 and g.23632.CDS.948 | -
AGPAT181: 1-octadec-7-enoyl-sn-glycerol 3-phosphate O-acyltransferase (n-C18:1) | 1-octadec-11-enoyl-sn-glycerol 3-phosphate + cis-octadec-11-enoyl-[acyl-carrier protein] (n-C18:1) -> acyl carrier protein + 1,2-dioctadec-11-enoyl-sn-glycerol 3-phosphate | cytosol | 2.3.1.51 | g.23632.CDS.1484 | -
DASYN181: CDP-diacylglycerol synthetase (n-C18:1) | CTP + proton + 1,2-dioctadec-11-enoyl-sn-glycerol 3-phosphate -> CDP-1,2-dioctadec-11-enoylglycerol + Diphosphate | cytosol | 2.7.7.41 | g.23632.CDS.964 | -
PGSA181: Phosphatidylglycerol synthase (n-C18:1) | CDP-1,2-dioctadec-11-enoylglycerol + Glycerol 3-phosphate -> CMP + proton + Phosphatidylglycerophosphate (dioctadec-11-enoyl, n-C18:1) | cytosol | 2.7.8.5 | g.23632.CDS.2195 | -
PGPP181: phosphatidylglycerol phosphate phosphatase (n-C18:1) | Water + Phosphatidylglycerophosphate (dioctadec-11-enoyl, n-C18:1) -> Phosphatidylglycerol (dioctadec-11-enoyl, n-C18:1) + hydrogenphosphate | cytosol | 3.1.3.27 | g.23632.CDS.1688 | -
G3PATAI15: anteisopentadecanoyl-glycerol-3-phosphate O-acyltransferase | fa4coa,Anteiso-C15:0 CoA Anteisopentadecanoyl-CoA + Glycerol 3-phosphate + proton -> 1-anteisopentadecanoyl-sn-glycerol 3-phosphate (12-methyl-tetradecanoyl, anteiso-C15) + Coenzyme A | cytosol | 2.3.1.15 | g.23632.CDS.948 and g.23632.CDS.987 | -
ACOAAGPATAI15: anteisopentadecanoyl-1-acylglycerol-3-phosphate O-acyltransferase | 1-anteisopentadecanoyl-sn-glycerol 3-phosphate (12-methyl-tetradecanoyl, anteiso-C15) + fa4coa,Anteiso-C15:0 CoA Anteisopentadecanoyl-CoA -> Coenzyme A + proton + 1,2-dianteisopentadecanoyl-sn-glycerol 3-phosphate (12-methyl-tetradecanoyl, anteiso-C15) | cytosol | 2.3.1.51 | g.23632.CDS.1484 | -
DASYNAI15: anteisopentadecanoyl-phosphatidate cytidylyltransferase | CTP + proton + 1,2-dianteisopentadecanoyl-sn-glycerol 3-phosphate (12-methyl-tetradecanoyl, anteiso-C15) -> CDP-1,2-dianteisopentadecanoylglycerol (12-methyl-tetradecanoyl, anteiso-C15) + Diphosphate | cytosol | 2.7.7.41 | g.23632.CDS.964 | -
PGSAAI15: anteisopentadecanoyl-CDPdiacylglycerolsn-glycerol-3-phosphate 3-phosphatidyltransferase | CDP-1,2-dianteisopentadecanoylglycerol (12-methyl-tetradecanoyl, anteiso-C15) + Glycerol 3-phosphate -> CMP + proton + Phosphatidylglycerophosphate (12-methyl-tetradecanoyl, anteiso-C15) | cytosol | 2.7.8.5 | g.23632.CDS.2195 | -
PGPPAI15: anteisopentadecanoyl-Phosphatidylglycerophosphate phosphohydrolase | Water + Phosphatidylglycerophosphate (12-methyl-tetradecanoyl, anteiso-C15) -> Phosphatidylglycerol (12-methyl-tetradecanoyl, anteiso-C15) + hydrogenphosphate | cytosol | 3.1.3.27 | g.23632.CDS.1688 | -
G3PATAI17: anteisoheptadecanoyl-glycerol-3-phosphate O-acyltransferase | fa12coa,Anteiso-C17:0 CoA Anteisoheptadecanoyl-CoA + Glycerol 3-phosphate -> 1-anteisoheptadecanoyl-sn-glycerol 3-phosphate (14-methyl-hexadecanoyl, anteiso-C17) + Coenzyme A | cytosol | 2.3.1.15 | g.23632.CDS.948 and g.23632.CDS.987 | -
ACOAAGPATAI17: anteisoheptadecanoyl-1-acylglycerol-3-phosphate O-acyltransferase | 1-anteisoheptadecanoyl-sn-glycerol 3-phosphate (14-methyl-hexadecanoyl, anteiso-C17) + fa12coa,Anteiso-C17:0 CoA Anteisoheptadecanoyl-CoA -> Coenzyme A + 1,2-dianteisoheptadecanoyl-sn-glycerol 3-phosphate (14-methyl-hexadecanoyl, anteiso-C17) | cytosol | 2.3.1.51 | g.23632.CDS.1484 | -
DASYNAI17: anteisoheptadecanoyl-phosphatidate cytidylyltransferase | CTP + proton + 1,2-dianteisoheptadecanoyl-sn-glycerol 3-phosphate (14-methyl-hexadecanoyl, anteiso-C17) -> CDP-1,2-dianteisoheptadecanoylglycerol (14-methyl-hexadecanoyl, anteiso-C17) + Diphosphate | cytosol | 2.7.7.41 | g.23632.CDS.964 | -
PGSAAI17: anteisoheptadecanoyl-CDPdiacylglycerolsn-glycerol-3-phosphate 3-phosphatidyltransferase | CDP-1,2-dianteisoheptadecanoylglycerol (14-methyl-hexadecanoyl, anteiso-C17) + Glycerol 3-phosphate -> CMP + proton + Phosphatidylglycerophosphate (14-methyl-hexadecanoyl, anteiso-C17) | cytosol | 2.7.8.5 | g.23632.CDS.2195 | -
PGPPAI17: anteisoheptadecanoyl-Phosphatidylglycerophosphate phosphohydrolase | Water + Phosphatidylglycerophosphate (14-methyl-hexadecanoyl, anteiso-C17) -> Phosphatidylglycerol (14-methyl-hexadecanoyl, anteiso-C17) + hydrogenphosphate | cytosol | 3.1.3.27 | g.23632.CDS.1688 | -
PSSAAI17: anteisoheptadecanoyl-CDPdiacylglycerol-serine O-phosphatidyltransferase | CDP-1,2-dianteisoheptadecanoylglycerol (14-methyl-hexadecanoyl, anteiso-C17) + L-serine -> CMP + proton + Phosphatidylserine (14-methyl-hexadecanoyl, anteiso-C17) | cytosol | 2.7.8.8 | - | -
PSDAI17: anteisoheptadecanoyl-phosphatidylserine decarboxylase | proton + Phosphatidylserine (14-methyl-hexadecanoyl, anteiso-C17) -> Carbon dioxide + Phosphatidylethanolamine (14-methyl-hexadecanoyl, anteiso-C17) | cytosol | 4.1.1.65 | - | -
PAAI17P: anteisoheptadecanoyl-phosphatidic acid phosphatase | Water + 1,2-dianteisoheptadecanoyl-sn-glycerol 3-phosphate (14-methyl-hexadecanoyl, anteiso-C17) -> 1,2-Dianteisoheptadecanoyl-sn-glycerol + hydrogenphosphate | cytosol | 3.1.3.4 | - | -
AIHDUDPMG: anteisoheptadecanoyl-UDP-glucosyltransferase (monoglucosyl) | 1,2-Dianteisoheptadecanoyl-sn-glycerol + UDPglucose <-> proton + Monoglucosyl-1,2 dianteisoheptadecanoylglycerol + UDP | cytosol | - | - | -
AIHDUPDG: anteisoheptadecanoyl-UDP-glucosyltransferase (diglucosyl) | Monoglucosyl-1,2 dianteisoheptadecanoylglycerol + UDPglucose <-> Diglucosyl-1,2 dianteisoheptadecanoylglycerol + proton + UDP | cytosol | - | - | -
IAHDGK: anteisoheptadecanoyl-Diacylglycerol kinase | 1,2-Dianteisoheptadecanoyl-sn-glycerol + ATP -> ADP + proton + 1,2-dianteisoheptadecanoyl-sn-glycerol 3-phosphate (14-methyl-hexadecanoyl, anteiso-C17) | cytosol | 2.7.1.107 | g.23632.CDS.1244 | -
G3PATI14: isotetradecanoyl-glycerol-3-phosphate O-acyltransferase | Glycerol 3-phosphate + proton + fa1coa,Iso-C14:0 CoA Isotetradecanoyl-CoA -> 1-isotetradecanoyl-sn-glycerol 3-phosphate (12-methyl-tridecanoyl, iso-C14) + Coenzyme A | cytosol | 2.3.1.15 | g.23632.CDS.948 and g.23632.CDS.987 | -
ACOAAGPATI14: isotetradecanoyl-1-acylglycerol-3-phosphate O-acyltransferase | 1-isotetradecanoyl-sn-glycerol 3-phosphate (12-methyl-tridecanoyl, iso-C14) + fa1coa,Iso-C14:0 CoA Isotetradecanoyl-CoA -> Coenzyme A + proton + 1,2-diisotetradecanoyl-sn-glycerol 3-phosphate (12-methyl-tridecanoyl, iso-C14) | cytosol | 2.3.1.51 | g.23632.CDS.1484 | -
DASYNI14: isotetradecanoyl-phosphatidate cytidylyltransferase | CTP + proton + 1,2-diisotetradecanoyl-sn-glycerol 3-phosphate (12-methyl-tridecanoyl, iso-C14) -> CDP-1,2-diisotetradecanoylglycerol (12-methyl-tridecanoyl, iso-C14) + Diphosphate | cytosol | 2.7.7.41 | g.23632.CDS.964 | -
PGSAI14: isotetradecanoyl-CDPdiacylglycerolsn-glycerol-3-phosphate 3-phosphatidyltransferase | CDP-1,2-diisotetradecanoylglycerol (12-methyl-tridecanoyl, iso-C14) + Glycerol 3-phosphate -> CMP + proton + Phosphatidylglycerophosphate (12-methyltridecanoyl, iso-C14) | cytosol | 2.7.8.5 | g.23632.CDS.2195 | -
PGPPI14: isotetradecanoyl-Phosphatidylglycerophosphate phosphohydrolase | Water + Phosphatidylglycerophosphate (12-methyltridecanoyl, iso-C14) -> Phosphatidylglycerol (12-methyltridecanoyl, iso-C14) + hydrogenphosphate | cytosol | 3.1.3.27 | g.23632.CDS.1688 | -
G3PATI15: isopentadecanoyl-glycerol-3-phosphate O-acyltransferase | Glycerol 3-phosphate + proton + fa3coa,Iso-C15:0 CoA Isopentadecanoyl-CoA -> 1-isopentadecanoyl-sn-glycerol 3-phosphate (13-methyl-tetradecanoyl, iso-C15) + Coenzyme A | cytosol | 2.3.1.15 | g.23632.CDS.948 and g.23632.CDS.987 | -
ACOAAGPATI15: isopentadecanoyl-1-acylglycerol-3-phosphate O-acyltransferase | 1-isopentadecanoyl-sn-glycerol 3-phosphate (13-methyl-tetradecanoyl, iso-C15) + fa3coa,Iso-C15:0 CoA Isopentadecanoyl-CoA -> Coenzyme A + proton + 1,2-diisopentadecanoyl-sn-glycerol 3-phosphate (13-methyl-tetradecanoyl, iso-C15) | cytosol | 2.3.1.51 | g.23632.CDS.1484 | -
DASYNI15: isopentadecanoyl-phosphatidate cytidylyltransferase | CTP + proton + 1,2-diisopentadecanoyl-sn-glycerol 3-phosphate (13-methyl-tetradecanoyl, iso-C15) -> CDP-1,2-diisopentadecanoylglycerol (13-methyl-tetradecanoyl, iso-C15) + Diphosphate | cytosol | 2.7.7.41 | g.23632.CDS.964 | -
PGSAI15: isopentadecanoyl-CDPdiacylglycerolsn-glycerol-3-phosphate 3-phosphatidyltransferase | CDP-1,2-diisopentadecanoylglycerol (13-methyl-tetradecanoyl, iso-C15) + Glycerol 3-phosphate -> CMP + proton + Phosphatidylglycerophosphate (13-methyltetradecanoyl, iso-C15) | cytosol | 2.7.8.5 | g.23632.CDS.2195 | -
PGPPI15: isopentadecanoyl-Phosphatidylglycerophosphate phosphohydrolase | Water + Phosphatidylglycerophosphate (13-methyltetradecanoyl, iso-C15) -> Phosphatidylglycerol (13-methyltetradecanoyl, iso-C15) + hydrogenphosphate | cytosol | 3.1.3.27 | g.23632.CDS.1688 | -
G3PATI16: isohexadecanoyl-glycerol-3-phosphate O-acyltransferase | Glycerol 3-phosphate + proton + fa6coa,Iso-C16:0 CoA Isohexadecanoyl-CoA -> 1-isohexadecanoyl-sn-glycerol 3-phosphate (14-methyl-pentadecanoyl, iso-C16) + Coenzyme A | cytosol | 2.3.1.15 | g.23632.CDS.948 and g.23632.CDS.987 | -
ACOAAGPATI16: isohexadecanoyl-1-acylglycerol-3-phosphate O-acyltransferase | 1-isohexadecanoyl-sn-glycerol 3-phosphate (14-methyl-pentadecanoyl, iso-C16) + fa6coa,Iso-C16:0 CoA Isohexadecanoyl-CoA -> Coenzyme A + proton + 1,2-diisohexadecanoyl-sn-glycerol 3-phosphate (14-methyl-pentadecanoyl, iso-C16) | cytosol | 2.3.1.51 | g.23632.CDS.1484 | -
DASYNI16: isohexadecanoyl-phosphatidate cytidylyltransferase | CTP + proton + 1,2-diisohexadecanoyl-sn-glycerol 3-phosphate (14-methyl-pentadecanoyl, iso-C16) -> CDP-1,2-diisohexadecanoylglycerol (14-methyl-pentadecanoyl, iso-C16) + Diphosphate | cytosol | 2.7.7.41 | g.23632.CDS.964 | -
PGSAI16: isohexadecanoyl-CDPdiacylglycerolsn-glycerol-3-phosphate 3-phosphatidyltransferase | CDP-1,2-diisohexadecanoylglycerol (14-methyl-pentadecanoyl, iso-C16) + Glycerol 3-phosphate -> CMP + proton + Phosphatidylglycerophosphate (14-methylpentadecanoyl, iso-C16) | cytosol | 2.7.8.5 | g.23632.CDS.2195 | -
PGPPI16: isohexadecanoyl-Phosphatidylglycerophosphate phosphohydrolase | Water + Phosphatidylglycerophosphate (14-methylpentadecanoyl, iso-C16) -> Phosphatidylglycerol (14-methylpentadecanoyl, iso-C16) + hydrogenphosphate | cytosol | 3.1.3.27 | g.23632.CDS.1688 | -
G3PATI17: isoheptadecanoyl-glycerol-3-phosphate O-acyltransferase | Glycerol 3-phosphate + fa11coa, Iso-C17:0 CoA Isoheptadecanoyl-CoA -> 1-isoheptadecanoyl-sn-glycerol 3-phosphate (15-methyl-hexadecanoyl, iso-C17) + Coenzyme A | cytosol | 2.3.1.15 | g.23632.CDS.987 and g.23632.CDS.948 | -
ACOAAGPATI17: isoheptadecanoyl-1-acylglycerol-3-phosphate O-acyltransferase | 1-isoheptadecanoyl-sn-glycerol 3-phosphate (15-methyl-hexadecanoyl, iso-C17) + fa11coa, Iso-C17:0 CoA Isoheptadecanoyl-CoA -> Coenzyme A + 1,2-diisoheptadecanoyl-sn-glycerol 3-phosphate (15-methyl-hexadecanoyl, iso-C17) | cytosol | 2.3.1.51 | g.23632.CDS.1484 | -
DASYNI17: isoheptadecanoyl-phosphatidate cytidylyltransferase | CTP + proton + 1,2-diisoheptadecanoyl-sn-glycerol 3-phosphate (15-methyl-hexadecanoyl, iso-C17) -> CDP-1,2-diisoheptadecanoylglycerol (15-methyl-hexadecanoyl, iso-C17) + Diphosphate | cytosol | 2.7.7.41 | g.23632.CDS.964 | -
PGSAI17: isoheptadecanoyl-CDPdiacylglycerolsn-glycerol-3-phosphate 3-phosphatidyltransferase | CDP-1,2-diisoheptadecanoylglycerol (15-methyl-hexadecanoyl, iso-C17) + Glycerol 3-phosphate -> CMP + proton + Phosphatidylglycerophosphate (15-methyl-hexadecanoyl, iso-C17) | cytosol | 2.7.8.5 | g.23632.CDS.2195 | -
PGPPI17: isoheptadecanoyl-Phosphatidylglycerophosphate phosphohydrolase | Water + Phosphatidylglycerophosphate (15-methyl-hexadecanoyl, iso-C17) -> Phosphatidylglycerol (15-methyl-hexadecanoyl, iso-C17) + hydrogenphosphate | cytosol | 3.1.3.27 | g.23632.CDS.1688 | -
PSSAI17: isoheptadecanoyl-CDPdiacylglycerol-serine O-phosphatidyltransferase | CDP-1,2-diisoheptadecanoylglycerol (15-methyl-hexadecanoyl, iso-C17) + L-serine -> CMP + proton + Phosphatidylserine (15-methyl-hexadecanoyl, iso-C17) | cytosol | 2.7.8.8 | - | -
PSDI17: isoheptadecanoyl-phosphatidylserine decarboxylase | proton + Phosphatidylserine (15-methyl-hexadecanoyl, iso-C17) -> Carbon dioxide + Phosphatidylethanolamine (15-methyl-hexadecanoyl, iso-C17) | cytosol | 4.1.1.65 | - | -
PAI17P: isoheptadecanoyl-phosphatidic acid phosphatase | Water + 1,2-diisoheptadecanoyl-sn-glycerol 3-phosphate (15-methyl-hexadecanoyl, iso-C17) -> 1,2-Diisoheptadecanoyl-sn-glycerol + hydrogenphosphate | cytosol | 3.1.3.4 | - | -
IHDGK: isoheptadecanoyl-Diacylglycerol kinase | 1,2-Diisoheptadecanoyl-sn-glycerol + ATP -> ADP + proton + 1,2-diisoheptadecanoyl-sn-glycerol 3-phosphate (15-methyl-hexadecanoyl, iso-C17) | cytosol | 2.7.1.107 | g.23632.CDS.1244 | -
G3PCT: glycerol-3-phosphate cytidylyltransferase | CTP + Glycerol 3-phosphate + proton -> CDPglycerol + Diphosphate | cytosol | 2.7.7.39 | - | -
G3PD1: Glycerol-3-Phosphate Dehydrogenase (NAD) | Glycerol 3-phosphate + Nicotinamide adenine dinucleotide <-> Dihydroxyacetone phosphate + proton + Nicotinamide adenine dinucleotide - reduced | cytosol | 1.1.1.94 | g.23632.CDS.2174 or g.23632.CDS.2174 | -
G3PD2: glycerol-3-phosphate dehydrogenase (NADP) | Glycerol 3-phosphate + Nicotinamide adenine dinucleotide phosphate -> Dihydroxyacetone phosphate + proton + Nicotinamide adenine dinucleotide phosphate - reduced | cytosol | 1.1.1.94 | g.23632.CDS.2174 or g.23632.CDS.2174 | -
G3PO: glycerol 3 phosphate oxidase | Glycerol 3-phosphate + O2 -> Dihydroxyacetone phosphate + Hydrogen peroxide | cytosol | 1.1.3.21 | g.23632.CDS.2234 | -
APAT: apolipoprotein N acyl transferase | Acetyl-CoA + Water + 2,3,4,5-Tetrahydrodipicolinate <-> N Acetyl L 2 amino 6 oxopimelate + Coenzyme A | cytosol | 2.3.1.- | 1054460.4.108.peg | -
DAGK120: diacylglycerol kinase (n-C12:0) | 1,2-Diacyl-sn-glycerol (didodecanoyl, n-C12:0) + ATP -> ADP + proton + 1,2-didodecanoyl-sn-glycerol 3-phosphate | cytosol | 2.7.1.107 | g.23632.CDS.1244 | -
DAGK140: diacylglycerol kinase (n-C14:0) | 1,2-Diacyl-sn-glycerol (ditetradecanoyl, n-C14:0) + ATP -> ADP + proton + 1,2-ditetradecanoyl-sn-glycerol 3-phosphate | cytosol | 2.7.1.107 | g.23632.CDS.1244 | -
DAGK141: diacylglycerol kinase (n-C14:1) | 1,2-Diacyl-sn-glycerol (ditetradec-7-enoyl, n-C14:1) + ATP -> ADP + proton + 1,2-ditetradec-7-enoyl-sn-glycerol 3-phosphate | cytosol | 2.7.1.107 | g.23632.CDS.1244 | -
DAGK160: diacylglycerol kinase (n-C16:0) | 1,2-Diacyl-sn-glycerol (dihexadecanoyl, n-C16:0) + ATP -> ADP + proton + 1,2-dihexadecanoyl-sn-glycerol 3-phosphate | cytosol | 2.7.1.107 | g.23632.CDS.1244 | -
DAGK161: diacylglycerol kinase (n-C16:1) | 1,2-Diacyl-sn-glycerol (dihexadec-9-enoyl, n-C16:1) + ATP -> ADP + proton + 1,2-dihexadec-9-enoyl-sn-glycerol 3-phosphate | cytosol | 2.7.1.107 | g.23632.CDS.1244 | -
DAGK181: diacylglycerol kinase (n-C18:1) | 1,2-Diacyl-sn-glycerol (dioctadec-11-enoyl, n-C18:1) + ATP -> ADP + proton + 1,2-dioctadec-11-enoyl-sn-glycerol 3-phosphate | cytosol | 2.7.1.107 | g.23632.CDS.1244 | -
DHAK: dihydroxyacetone kinase | ATP + glycerone -> ADP + Dihydroxyacetone phosphate + proton | cytosol | 2.7.1.29 | g.23632.CDS.1736 | -
GPDDA1: Glycerophosphodiester Phosphodiesterase (Glycerophosphocholine) | sn-Glycero-3-phosphocholine + Water -> Choline + Glycerol 3-phosphate + proton | cytosol | 3.1.4.2, 3.1.4.46 | g.23632.CDS.629 | -
CHOLK: Choline Kinase | ATP + Choline -> ADP + choline phosphate(1-) + proton | cytosol | 2.7.1.32 | g.23632.CDS.524 | -
GPDDA2: Glycerophosphodiester phosphodiesterase (Glycerophosphoethanolamine) | sn-Glycero-3-phosphoethanolamine + Water -> Ethanolamine + Glycerol 3-phosphate + proton | cytosol | 3.1.4.46 | g.23632.CDS.629 | -
GPDDA4: Glycerophosphodiester phosphodiesterase (Glycerophosphoglycerol) | Glycerophosphoglycerol + Water -> Glycerol 3-phosphate + Glycerol + proton | cytosol | 3.1.4.46 | g.23632.CDS.629 | -
IAPDGK: anteisopentadecanoyl-Diacylglycerol kinase | 1,2-Dianteisopentadecanoyl-sn-glycerol + ATP -> ADP + proton + 1,2-dianteisopentadecanoyl-sn-glycerol 3-phosphate (12-methyl-tetradecanoyl, anteiso-C15) | cytosol | 2.7.1.107 | g.23632.CDS.1244 | -
IHXDGK: isohexadecanoyl-Diacylglycerol kinase | 1,2-Diisohexadecanoyl-sn-glycerol + ATP -> ADP + proton + 1,2-diisohexadecanoyl-sn-glycerol 3-phosphate (14-methyl-pentadecanoyl, iso-C16) | cytosol | 2.7.1.107 | g.23632.CDS.1244 | -
IPDGK: isopentadecanoyl-Diacylglycerol kinase | 1,2-Diisopentadecanoyl-sn-glycerol + ATP -> ADP + proton + 1,2-diisopentadecanoyl-sn-glycerol 3-phosphate (13-methyl-tetradecanoyl, iso-C15) | cytosol | 2.7.1.107 | g.23632.CDS.1244 | -
ITDGK: isotetradecanoyl-Diacylglycerol kinase | 1,2-Diisotetradecanoyl-sn-glycerol + ATP -> ADP + proton + 1,2-diisotetradecanoyl-sn-glycerol 3-phosphate (12-methyl-tridecanoyl, iso-C14) | cytosol | 2.7.1.107 | g.23632.CDS.1244 | -
PETHCT: Phosphoethanolamine Cytidyltransferase | CTP + O-phosphonatoethanaminium(1-) + proton -> CDP-ethanolamine(1-) + Diphosphate | cytosol | 2.7.7.14 | g.23632.CDS.1869 | -